Organism: Cenchrus purpureus
Source: MapMan bin assignment (PLAZA 5.0)

Preinitiation (56):
GWHGAORA003314, GWHGAORA004995, GWHGAORA006221, GWHGAORA009926, GWHGAORA013106, GWHGAORA013122, GWHGAORA014146, GWHGAORA014619, GWHGAORA017055, GWHGAORA017918, GWHGAORA018411, GWHGAORA018412, GWHGAORA018433, GWHGAORA018981, GWHGAORA019703, GWHGAORA024040, GWHGAORA024914, GWHGAORA025534, GWHGAORA025620, GWHGAORA026484, GWHGAORA026673, GWHGAORA027990, GWHGAORA028018, GWHGAORA030873, GWHGAORA031862,
GWHGAORA032056, GWHGAORA033299, GWHGAORA033750, GWHGAORA033786, GWHGAORA034623, GWHGAORA035074, GWHGAORA038278, GWHGAORA039834, GWHGAORA041161, GWHGAORA041195, GWHGAORA041228, GWHGAORA041666, GWHGAORA043610, GWHGAORA044359, GWHGAORA045495, GWHGAORA048623, GWHGAORA050856, GWHGAORA051649, GWHGAORA052184, GWHGAORA052186, GWHGAORA052523, GWHGAORA053309, GWHGAORA054792, GWHGAORA054819, GWHGAORA055000,
GWHGAORA059451, GWHGAORA059455, GWHGAORA060356, GWHGAORA061044, GWHGAORA061119, GWHGAORA065115

Initiation (25):
GWHGAORA003177, GWHGAORA003210, GWHGAORA003258, GWHGAORA004364, GWHGAORA004588, GWHGAORA005618, GWHGAORA005763, GWHGAORA005781, GWHGAORA007396, GWHGAORA010720, GWHGAORA016781, GWHGAORA025403, GWHGAORA027278, GWHGAORA038126, GWHGAORA038208, GWHGAORA039444, GWHGAORA040218, GWHGAORA040950, GWHGAORA043048, GWHGAORA048412, GWHGAORA050031, GWHGAORA050057, GWHGAORA053085, GWHGAORA055700, GWHGAORA060859

Elongation (70):
GWHGAORA001406, GWHGAORA001551, GWHGAORA004663, GWHGAORA004954, GWHGAORA005028, GWHGAORA005242, GWHGAORA005286, GWHGAORA005427, GWHGAORA006143, GWHGAORA007530, GWHGAORA008763, GWHGAORA011085, GWHGAORA011747, GWHGAORA013007, GWHGAORA013029, GWHGAORA014560, GWHGAORA019960, GWHGAORA021806, GWHGAORA023261, GWHGAORA023763, GWHGAORA023796, GWHGAORA024839, GWHGAORA025449, GWHGAORA025457, GWHGAORA025499,
GWHGAORA025888, GWHGAORA026076, GWHGAORA026726, GWHGAORA028712, GWHGAORA029007, GWHGAORA030793, GWHGAORA033154, GWHGAORA034023, GWHGAORA035938, GWHGAORA037209, GWHGAORA039633, GWHGAORA039671, GWHGAORA039889, GWHGAORA040144, GWHGAORA040359, GWHGAORA040869, GWHGAORA041819, GWHGAORA042576, GWHGAORA042635, GWHGAORA042641, GWHGAORA043866, GWHGAORA045567, GWHGAORA047529, GWHGAORA048279, GWHGAORA049554,
GWHGAORA049732, GWHGAORA050633, GWHGAORA054261, GWHGAORA055057, GWHGAORA057475, GWHGAORA057489, GWHGAORA057524, GWHGAORA057525, GWHGAORA059227, GWHGAORA059958, GWHGAORA060908, GWHGAORA060969, GWHGAORA060977, GWHGAORA061340, GWHGAORA061426, GWHGAORA062137, GWHGAORA062716, GWHGAORA063935, GWHGAORA063993, GWHGAORA065210

Maturation (19):
GWHGAORA038672 GWHGAORA003734 GWHGAORA003714 GWHGAORA062830 GWHGAORA020419 GWHGAORA020421 GWHGAORA040147 GWHGAORA015483 GWHGAORA005425 GWHGAORA021666 GWHGAORA020387 GWHGAORA022606 GWHGAORA052197 GWHGAORA020004 GWHGAORA062862 GWHGAORA062032 GWHGAORA050322 GWHGAORA020368 GWHGAORA018400

Telomere (32):
GWHGAORA056082, GWHGAORA055442, GWHGAORA053355, GWHGAORA009489, GWHGAORA061982, GWHGAORA025926, GWHGAORA060828, GWHGAORA027646, GWHGAORA063770, GWHGAORA010127, GWHGAORA030017, GWHGAORA046719, GWHGAORA027091, GWHGAORA054085, GWHGAORA058823, GWHGAORA022660, GWHGAORA023798, GWHGAORA062026, GWHGAORA052410, GWHGAORA029172, GWHGAORA046400, GWHGAORA060976, GWHGAORA061954, GWHGAORA059228, GWHGAORA022600,
GWHGAORA010108, GWHGAORA025456, GWHGAORA029159, GWHGAORA057292, GWHGAORA046906, GWHGAORA015805, GWHGAORA008254

Endoreduplication (3):
GWHGAORA008619, GWHGAORA027167, GWHGAORA055588

MapMan bin: Cell cycle organisation > DNA replication
Identifier: 13.2
Parent bin: Cell cycle organisation
Child terms with annotated genes: Cell cycle organisation > DNA replication > preinitiation (56); Cell cycle organisation > DNA replication > initiation (25); Cell cycle organisation > DNA replication > elongation (70); Cell cycle organisation > DNA replication > maturation (19); Cell cycle organisation > DNA replication > telomere replication (32); Cell cycle organisation > DNA replication > endoreduplication (3)
